Organism: Azospirillum doebereinerae. Proteins placed by automatic annotation (unreviewed entries).

Sub-pathway: D-glycero-alpha-D-manno-heptose 7-phosphate and D-glycero-beta-D-manno-heptose 7-phosphate from sedoheptulose 7-phosphate
Step 1 of 1: D-sedoheptulose-7-phosphate isomerase (EC 5.3.1.28). Genes: gmhA (EJ913_17385, A0A3S0VHB3)
  2 D-sedoheptulose 7-phosphate = D-glycero-alpha-D-manno-heptose 7-phosphate + D-glycero-beta-D-manno-heptose 7-phosphate [RHEA:27489]

Pathway: D-glycero-D-manno-heptose 7-phosphate biosynthesis (carbohydrate biosynthesis) in Azospirillum doebereinerae.
